Mucin type O-Glycan biosynthesis in Brugia malayi
Subsystem of Path2Models BMID000000141115, a genome-scale metabolic model of Brugia malayi. It holds 1 reaction and 8 genes.
The model assigns no subsystems; reactions are grouped by the KEGG pathway of their KEGG reaction, so a group may be only a fragment of its pathway. Arrows are two-way because the pipeline did not curate directions.

- UDP + MNXM5996 <=> UDP-N-acetyl-alpha-D-galactosamine + Protein serine in the intracellular. MNXR59958_i (EC 2.4.1.41), encoded by Bma-gly-5 or Bma-gly-9 or Bma-gly-4 or Bma-gly-10 or Bma-gly-6 or Bma-gly-11 or Bma-gly-3 or Bma-gly-7.

Genes: Bma-gly-5, Bma-gly-9, Bma-gly-4, Bma-gly-10, Bma-gly-6, Bma-gly-11, Bma-gly-3, Bma-gly-7